Organism: Xanthobacter versatilis. Proteins placed by automatic annotation (unreviewed entries).

Sub-pathway: cob(II)yrinate a,c-diamide from precorrin-2 (aerobic route)
Step 9 of 10: hydrogenobyrinic acid a,c-diamide synthase (glutamine-hydrolyzing) (EC 6.3.5.9). Genes: cobB (Xaut_3276, A7IKG2)
  hydrogenobyrinate + 2 L-glutamine + 2 ATP + 2 H2O = hydrogenobyrinate a,c-diamide + 2 L-glutamate + 2 ADP + 2 phosphate + 2 H(+) [RHEA:12544]

Sub-pathway: cob(II)yrinate a,c-diamide from sirohydrochlorin (anaerobic route)
Step 6 of 10: cobalt-precorrin-5B (C(1))-methyltransferase (EC 2.1.1.195). Genes: cbiD (Xaut_3277, A7IKG3)
  Co-precorrin-5B + S-adenosyl-L-methionine = Co-precorrin-6A + S-adenosyl-L-homocysteine [RHEA:26285]

Sub-pathway: adenosylcobalamin from cob(II)yrinate a,c-diamide
Step 2 of 7: corrinoid adenosyltransferase (EC 2.5.1.17). Genes: Xaut_3777 (A7ILV9), Xaut_5023 (A7IQC5)
  2 cob(II)yrinate a,c diamide + reduced [electron-transfer flavoprotein] + 2 ATP = 2 adenosylcob(III)yrinate a,c-diamide + 2 triphosphate + oxidized [electron-transfer flavoprotein] + 3 H(+) [RHEA:11528]
  2 cob(II)alamin + reduced [electron-transfer flavoprotein] + 2 ATP = 2 adenosylcob(III)alamin + 2 triphosphate + oxidized [electron-transfer flavoprotein] + 3 H(+) [RHEA:28671]
Step 2 of 7: corrinoid adenosyltransferase (EC 2.5.1.17). Genes: Xaut_2161 (A7IHB2)
  2 cob(II)alamin + reduced [electron-transfer flavoprotein] + 2 ATP = 2 adenosylcob(III)alamin + 2 triphosphate + oxidized [electron-transfer flavoprotein] + 3 H(+) [RHEA:28671]
  2 cob(II)yrinate a,c diamide + reduced [electron-transfer flavoprotein] + 2 ATP = 2 adenosylcob(III)yrinate a,c-diamide + 2 triphosphate + oxidized [electron-transfer flavoprotein] + 3 H(+) [RHEA:11528]
Step 5 of 7: adenosylcobinamide-phosphate guanylyltransferase (EC 2.7.7.62); adenosylcobinamide kinase (EC 2.7.1.156). Genes: Xaut_3776 (A7ILV8)
  adenosylcob(III)inamide phosphate + GTP + H(+) = adenosylcob(III)inamide-GDP + diphosphate [RHEA:22712]
  adenosylcob(III)inamide + ATP = adenosylcob(III)inamide phosphate + ADP + H(+) [RHEA:15769]
  adenosylcob(III)inamide + GTP = adenosylcob(III)inamide phosphate + GDP + H(+) [RHEA:15765]

Not placed at a step:
Member: threonine-phosphate decarboxylase (EC 4.1.1.81). Genes: Xaut_5025 (A7IQC7)
  O-phospho-L-threonine + H(+) = (R)-1-aminopropan-2-yl phosphate + CO2 [RHEA:11492]
Other members. Genes: Xaut_3278 (A7IKG4), Xaut_3280 (A7IKG6), Xaut_3281 (A7IKG7), Xaut_3282 (A7IKG8), Xaut_3283 (A7IKG9), Xaut_3284 (A7IKH0), cobD (Xaut_3779, A7ILW1)

Pathway: adenosylcobalamin biosynthesis (cofactor biosynthesis) in Xanthobacter versatilis.
